Mycolic acid biosynthesis - Hypericibacter adhaerens
KEGG pathway hadh00074
Organism: Hypericibacter adhaerens (Prokaryotes > Bacteria > Alphaproteobacteria > Hypericibacter)
Projected from a reference pathway through KEGG orthologs, so not all of it need apply to this organism.
Class: Metabolism > Lipid metabolism

Mycolic acids are alpha-alkyl, beta-hydroxy long-chain fatty acids, which are essential components of the cell walls of mycobacteria and related bacteria such as Nocardia and Rhodococcus. The structures of mycolic acids are composed of a meromycolic chain and an alpha-branch. Functional groups and carbon chain lengths vary depending on the genus, species and strain levels of bacteria. Corynebacteria also synthesize mycolic acids, called corynomycolic acids, which are shorter and less modified than mycobacterial mycolic acids. In mycobacteria, the biosynthetic pathway starts with de novo synthesis and elongation of fatty acids by FAS I and FAS II, respectively. FAS II products undergo further elongation, desaturation and modification to produce meromycolic acids, while carboxylation of very-long-chain acyl-CoA further elongated by FAS I yields carboxyacyl-CoA (alpha-branch). Mycolic beta-ketoester formed by condensation of the activated meromycolic chain and the carboxylated acyl chain, upon reduction, leads to the mature mycolate, TMM (trehalose monomycolate). Mycolyltransferase (Ag85) then catalyzes the transfer of a mycolate from TMM to the cell wall arabinogalactan and to other TMMs to form mAGP and TDM (trehalose dimycolate), respectively.

## Reactions
* Malonyl-CoA + Acyl-carrier protein => Malonyl-[acyl-carrier protein]. Malonyl-CoA + Acyl-carrier protein <=> CoA + Malonyl-[acyl-carrier protein] (R01626, EC 2.3.1.39). Catalysed by [acyl-carrier-protein] S-malonyltransferase: FRZ61_30930.
* Apo-[acyl-carrier protein] => Acyl-carrier protein. CoA + Apo-[acyl-carrier protein] <=> Adenosine 3',5'-bisphosphate + Acyl-carrier protein (R01625, EC 2.7.8.7). Catalysed by holo-[acyl-carrier protein] synthase: acpS (FRZ61_27010).

## Other genes on the map
* FRZ61_16530: hypothetical protein [K02078]
* FRZ61_23480: hypothetical protein [K02078]
* acpP (FRZ61_29360): acyl carrier protein [K02078]
* FRZ61_29370: acyl carrier protein [K02078]
* FRZ61_30910: hypothetical protein [K02078]
